One subsystem of 1348632.3 (emmamglass/ProbioticsAndWomensHealth), a genome-scale metabolic model of Pseudolactococcus plantarum NBRC 100936: 5 reactions and 6 genes.
The model file names no subsystems; reactions are grouped by the subsystem or pathway that their identifiers have in BiGG, VMH, KEGG or MetaCyc, so a group may be only a fragment of its pathway.
Gene identifiers with a prefix, such as ppy:PPE_00921, appear to be sequence matches in KEGG and can belong to other species.

1. D-xylose:NADP+ 1-oxidoreductase, EC 1.1.1.179
   beta-D-Xylose + NADP ⇌ D-Xylonolactone + NADPH + H+  (cytosol)
   Genes: ppy:PPE_00921 or pta:HPL003_12505

2. L-ribulose-5-phosphate 4-epimerase, EC 5.1.3.4
   L-ribulose-5-phosphate ⇌ D-Xylulose5-phosphate  (cytosol)
   Genes: lrn:CMV25_04375

3. 3-dehydro-L-gulonate-6-phosphate carboxy-lyase, EC 4.1.1.85
   3-keto-L-gulonate-6-phosphate + H+ → L-Xylulose 5-phosphate + CO2  (cytosol)
   Genes: lrn:CMV25_04385

4. Ribulose Phosphate 3 Epimerase, EC 5.-.-.-, 5.1.3.1, 5.1.3.22
   L-ribulose-5-phosphate ⇌ L-Xylulose 5-phosphate  (cytosol)
   Genes: lrn:CMV25_04380

5. GALU, EC 2.7.7.9
   UTP + Glucose-1-phosphate ⇌ PPi + UDP-glucose  (cytosol)
   Genes: lpk:LACPI_1272

Subsystem: Pentose and glucuronate interconversions